Pathway: Peroxisome - Thermomicrobium roseum
KEGG pathway tro04146
Organism: Thermomicrobium roseum (Prokaryotes > Bacteria > Thermomicrobiota > Thermomicrobium)
Projected from a reference pathway through KEGG orthologs, so not all of it need apply to this organism.
Only part of this genome's gene assignments is listed here.
Class: Cellular Processes > Transport and catabolism

[Genes]
* trd_0647: isocitrate dehydrogenase (NADP) [K00031; EC 1.1.1.42]
* trd_A0543: hydroxymethylglutaryl-CoA lyase, (HMG-CoA lyase) (HL) (3-hydroxy-3-methylglutarate-CoA lyase) [K01640; EC 4.1.3.4]
* trd_A0788: long-chain-fatty-acid--CoA ligase (Long-chain acyl-CoAsynthetase) [K01897; EC 6.2.1.3]
* trd_0308: superoxide dismutase (Mn) [K04564; EC 1.15.1.1]
